Organism: Elaeis guineensis
Source: MapMan bin assignment (PLAZA 5.0)

Genes assigned to this bin (5):
p5.00_sc00229_p0018, p5.00_sc00229_p0019, p5.00_sc00020_p0037, p5.00_sc00125_p0033, p5.00_sc00125_p0032

MapMan bin: Cell wall organisation > lignin > monolignol biosynthesis > caffeoyl-CoA 3-O-methyltransferase (CCoA-OMT)
Identifier: 21.6.1.4
Parent bin: Cell wall organisation > lignin > monolignol biosynthesis
